Tetrahydrobiopterin metabolism in Streptococcus parasanguinis ERR2221190
Subsystem of AGORA2 Streptococcus parasanguinis ERR2221190, a genome-scale metabolic model of Streptococcus parasanguinis ERR2221190, version 2.01. It holds 3 reactions and 2 genes.

- 6,7-dihydrobiopterin + proton + Nicotinamide adenine dinucleotide - reduced -> Nicotinamide adenine dinucleotide + 5,6,7,8-tetrahydrobiopterin in the cytosol. 6, 7-Dihydropteridine Reductase (EC 1.5.1.34), encoded by ERR2221190.contigs.RAST.CDS.299. MetaNetX MNXR97436.
- GTP + Water -> 7,8-dihydroneopterin 3-triphosphate(4-) + Formate + proton in the cytosol. GTP Cyclohydrolase I (EC 3.5.4.16), encoded by ERR2221190.contigs.RAST.CDS.904. Rhea 17476; KEGG R00424; MetaNetX MNXR100453.
- 6,7-dihydrobiopterin + proton + Nicotinamide adenine dinucleotide phosphate - reduced -> Nicotinamide adenine dinucleotide phosphate + 5,6,7,8-tetrahydrobiopterin in the cytosol. NADPH:6, 7-Dihydropteridine Oxidoreductase Ec:1.5.1.34, encoded by ERR2221190.contigs.RAST.CDS.299. MetaNetX MNXR105334.